Organism: Vigna radiata
Source: PlantRegMap
Method: promoter motif matches that lie in conserved elements or pass the FunTFBS conservation filter

Targets with a functional binding site (FunTFBS) (9):
Vradi02g06160, Vradi07g21020, Vradi04g08860, Vradi08g08970, Vradi0146s00070, Vradi05g00620, Vradi0146s00210, Vradi0153s00250, Vradi05g16070

Targets with a motif in a conserved element (65):
Vradi0007s01850, Vradi0111s00190, Vradi0131s00130, Vradi01g09110, Vradi0215s00350, Vradi0264s00070, Vradi0276s00040, Vradi0281s00160, Vradi02g04150, Vradi02g07880, Vradi02g08410, Vradi02g14040, Vradi0351s00040, Vradi03g03400, Vradi03g04980, Vradi03g06910, Vradi03g08880, Vradi0450s00060, Vradi04g03640, Vradi04g10230, Vradi04g11380, Vradi05g00170, Vradi05g00180, Vradi05g04720, Vradi05g09730,
Vradi05g14910, Vradi05g18770, Vradi05g18950, Vradi05g20070, Vradi05g22460, Vradi06g02170, Vradi06g11860, Vradi06g16140, Vradi07g11570, Vradi07g15210, Vradi07g16770, Vradi07g16780, Vradi07g18370, Vradi07g19910, Vradi07g20780, Vradi07g20790, Vradi07g26300, Vradi07g26930, Vradi07g30200, Vradi08g02270, Vradi08g03950, Vradi08g07740, Vradi08g11940, Vradi08g12660, Vradi08g12710,
Vradi08g14760, Vradi08g21940, Vradi08g23160, Vradi09g01930, Vradi09g01950, Vradi09g07690, Vradi10g02680, Vradi10g10530, Vradi10g10690, Vradi10g12990, Vradi11g03010, Vradi11g07240, Vradi11g07610, Vradi11g11800, Vradi11g12650

Regulon: Vradi05g21980 targets
